(R)-pantothenate biosynthesis in Clostridium acetireducens DSM 10703

Class: Cofactor biosynthesis. Proteins placed by automatic annotation (unreviewed entries).

Sub-pathway: (R)-pantoate from 3-methyl-2-oxobutanoate
Step 1 of 2: 3-methyl-2-oxobutanoate hydroxymethyltransferase (EC 2.1.2.11). Genes: panB (CLOACE_07360, A0A1E8F0C1)
  (6R)-5,10-methylene-5,6,7,8-tetrahydrofolate + 3-methyl-2-oxobutanoate + H2O = 2-dehydropantoate + (6S)-5,6,7,8-tetrahydrofolate [RHEA:11824]

Sub-pathway: beta-alanine from L-aspartate
Step 1 of 1: aspartate 1-decarboxylase (EC 4.1.1.11). Genes: panD (CLOACE_07380, A0A1E8F0R4)
  L-aspartate + H(+) = beta-alanine + CO2 [RHEA:19497]

Sub-pathway: (R)-pantothenate from (R)-pantoate and beta-alanine
Step 1 of 1: pantoate--beta-alanine ligase (AMP-forming) (EC 6.3.2.1). Genes: panC (CLOACE_07370, A0A1E8EZZ9)
  (R)-pantoate + beta-alanine + ATP = (R)-pantothenate + AMP + diphosphate + H(+) [RHEA:10912]
